L-isoleucine biosynthesis in Cohaesibacter marisflavi

Class: Amino-acid biosynthesis. Proteins placed by automatic annotation (unreviewed entries).

Sub-pathway: 2-oxobutanoate from pyruvate
Step 1 of 3: (R)-citramalate synthase (EC 2.3.3.21). Genes: SAMN04488056_104261 (A0A1I5FY82)
  pyruvate + acetyl-CoA + H2O = (3R)-citramalate + CoA + H(+) [RHEA:19045]

Sub-pathway: L-isoleucine from 2-oxobutanoate
Step 1 of 4: acetolactate synthase (EC 2.2.1.6). Genes: SAMN04488056_11082 (A0A1I5IYL1), SAMN04488056_11081 (A0A1I5IZV4)
  2 pyruvate + H(+) = (2S)-2-acetolactate + CO2 [RHEA:25249]
Step 2 of 4: ketol-acid reductoisomerase (NADP(+)) (EC 1.1.1.86); ketol-acid reductoisomerase [NAD(P)(+)] (EC 1.1.1.383). Genes: ilvC (SAMN04488056_11084, A0A1I5IYV5)
  (2R)-2,3-dihydroxy-3-methylbutanoate + NADP(+) = (2S)-2-acetolactate + NADPH + H(+) [RHEA:22068]
  (2R,3R)-2,3-dihydroxy-3-methylpentanoate + NADP(+) = (S)-2-ethyl-2-hydroxy-3-oxobutanoate + NADPH + H(+) [RHEA:13493]
Step 3 of 4: dihydroxy-acid dehydratase (EC 4.2.1.9). Genes: ilvD (SAMN04488056_107119, A0A1I5HT69)
  (2R,3R)-2,3-dihydroxy-3-methylpentanoate = (S)-3-methyl-2-oxopentanoate + H2O [RHEA:27694]
  (2R)-2,3-dihydroxy-3-methylbutanoate = 3-methyl-2-oxobutanoate + H2O [RHEA:24809]
Step 4 of 4: branched-chain-amino-acid transaminase (EC 2.6.1.42). Genes: ilvE (SAMN04488056_106195, A0A1I5HES0)
  L-leucine + 2-oxoglutarate = 4-methyl-2-oxopentanoate + L-glutamate [RHEA:18321]
  L-valine + 2-oxoglutarate = 3-methyl-2-oxobutanoate + L-glutamate [RHEA:24813]
  L-isoleucine + 2-oxoglutarate = (S)-3-methyl-2-oxopentanoate + L-glutamate [RHEA:24801]
